Protoheme biosynthesis in Nostocoides japonicum T1-X7

Class: Porphyrin-containing compound metabolism. Proteins placed by automatic annotation (unreviewed entries).

Member: coproporphyrin ferrochelatase (EC 4.99.1.9). Genes: hemH (BN12_2890002, A0A077M2G1)
  Fe-coproporphyrin III + 2 H(+) = coproporphyrin III + Fe(2+) [RHEA:49572]
